Thiamine diphosphate biosynthesis in Sediminitomix flava

Class: Cofactor biosynthesis. Proteins placed by automatic annotation (unreviewed entries).

Sub-pathway: thiamine phosphate from 4-amino-2-methyl-5-diphosphomethylpyrimidine and 4-methyl-5-(2-phosphoethyl)-thiazole
Step 1 of 1: thiamine phosphate synthase (EC 2.5.1.3). Genes: thiE (BC781_104281, A0A315Z8X9)
  4-methyl-5-(2-phosphooxyethyl)-thiazole + 4-amino-2-methyl-5-(diphosphooxymethyl)pyrimidine + H(+) = thiamine phosphate + diphosphate [RHEA:22328]
  2-(2-carboxy-4-methylthiazol-5-yl)ethyl phosphate + 4-amino-2-methyl-5-(diphosphooxymethyl)pyrimidine + 2 H(+) = thiamine phosphate + CO2 + diphosphate [RHEA:47848]
  2-[(2R,5Z)-2-carboxy-4-methylthiazol-5(2H)-ylidene]ethyl phosphate + 4-amino-2-methyl-5-(diphosphooxymethyl)pyrimidine + 2 H(+) = thiamine phosphate + CO2 + diphosphate [RHEA:47844]

Sub-pathway: thiamine diphosphate from thiamine phosphate
Step 1 of 1: thiamine-phosphate kinase (EC 2.7.4.16). Genes: thiL (BC781_10539, A0A315Z8V6)
  thiamine phosphate + ATP = thiamine diphosphate + ADP [RHEA:15913]

Not placed at a step:
Member: phosphomethylpyrimidine synthase (EC 4.1.99.17). Genes: thiC (BC781_104282, A0A315Z8D7)
  5-amino-1-(5-phospho-beta-D-ribosyl)imidazole + S-adenosyl-L-methionine = 4-amino-2-methyl-5-(phosphooxymethyl)pyrimidine + CO + 5'-deoxyadenosine + formate + L-methionine + 3 H(+) [RHEA:24840]
Member: thiazole synthase (EC 2.8.1.10). Genes: thiG (BC781_104280, A0A315Z9Y0)
  [ThiS sulfur-carrier protein]-C-terminal-Gly-aminoethanethioate + 2-iminoacetate + 1-deoxy-D-xylulose 5-phosphate = [ThiS sulfur-carrier protein]-C-terminal Gly-Gly + 2-[(2R,5Z)-2-carboxy-4-methylthiazol-5(2H)-ylidene]ethyl phosphate + 2 H2O + H(+) [RHEA:26297]
